Carbohydrate-active enzymes of one genome, by CAZy family (locus or protein name [GenBank protein]).
Glycoside Hydrolases (GH) in 21 proteins; GlycosylTransferases (GT) in 32 proteins; Carbohydrate Esterases (CE) in 2 proteins; Carbohydrate-Binding Modules (CBM) in 7 proteins

GH3 (1): QR58_09130 [AMT52537.1]
GH13 (4): QR58_06635 (fragment) [AMT52126.1]; QR58_06595 [AMT54417.1]; QR58_06630 [AMT52125.1]; QR58_06625 [AMT54418.1]
GH23 (2): QR58_15610 [AMT54543.1]; QR58_05305 [AMT51902.1]
GH23+CBM50+CBM50 (1): QR58_16300 [AMT53757.1]
GH24 (1): QR58_03555 [AMT51606.1]
GH31 (1): QR58_14115 [AMT53390.1]
GH73 (1): QR58_12270 (FlgJ) [AMT53076.1]
GH102 (1): QR58_16570 [AMT53800.1]
GH103 (2): QR58_10305 [AMT52738.1]; QR58_04795 [AMT51826.1]
GHnc (3): QR58_08785 [AMT52483.1]; QR58_16980 [AMT53863.1]; QR58_08045 [AMT52368.1]
GT2 (5): QR58_11075 [AMT52865.1]; QR58_02110 [AMT51351.1]; QR58_07565 (fragment) [AMT54428.1]; QR58_08515 [AMT52440.1]; QR58_16415 [AMT53772.1]
GT4 (13): QR58_15965 [AMT53702.1]; QR58_11070 [AMT52864.1]; QR58_11055 [AMT52861.1]; QR58_18860 [AMT54194.1]; QR58_15565 [AMT53633.1]; QR58_07585 (TviE) [AMT52294.1]; QR58_15955 [AMT53700.1]; QR58_15975 [AMT53704.1]; QR58_00450 [AMT51064.1]; QR58_15960 [AMT53701.1]; QR58_11085 [AMT52867.1]; QR58_00435 [AMT51061.1]; QR58_18575 [AMT54146.1]
GT9 (2): QR58_11040 [AMT52858.1]; QR58_00475 [AMT51069.1]
GT19 (1): QR58_12010 [AMT53031.1]
GT28 (1): QR58_15270 [AMT53587.1]
GT30 (1): QR58_00480 [AMT51070.1]
GT51 (4): QR58_18490 [AMT54132.1]; QR58_13815 [AMT54520.1]; QR58_04650 [AMT51800.1]; QR58_01645 [AMT51269.1]
GT104 (1): QR58_08765 [AMT52479.1]
GT107+GT107 (1): QR58_07610 [AMT52299.1]
GT119 (2): QR58_15275 [AMT53588.1]; QR58_01905 [AMT51314.1]
GT121 (1): QR58_12410 [AMT53100.1]
CE4+GH153 (1): QR58_08520 [AMT52441.1]
CE11 (1): QR58_15240 [AMT53581.1]
CBM48+GH13 (3): QR58_06615 [AMT52123.1]; QR58_06620 [AMT52124.1]; QR58_06610 [AMT52122.1]
CBM50 (3): QR58_14750 [AMT53497.1]; QR58_10425 [AMT52759.1]; QR58_18665 [AMT54162.1]

This is Bordetella pertussis I646.